# Cobalamin transport and metabolism - Battus philenor (pipe-vine swallowtail)
KEGG pathway bphi04980
Organism: Battus philenor (pipe-vine swallowtail) (Eukaryotes > Animals > Insects > Lepidoptera)
Projected from a reference pathway through KEGG orthologs, so not all of it need apply to this organism.
Class: Organismal Systems > Digestive system

Interactions and regulation (reference wiring, genes placed by orthology)
[Methionine synthase]-cob(II)alamin activates 137933813 [MTRR] by binding.

Genes
137933813: methionine synthase reductase [K00597; EC 1.16.1.8]
Jafrac1 (137929864): (RefSeq) peroxiredoxin 2 [K13279; EC 1.11.1.24]
